Organism: Rattus norvegicus (translated from human by orthology)
Evidence: text mining, prediction, high-throughput screens or automatic expansion of pathway diagrams; not curated as such by hand

Text-mined or predicted regulation:
- Cdk1 (Cyclin-dependent kinase 1) acts on [this gene product] [NetworKIN; PMID 17570479]
- Cdk2 acts on [this gene product] [NetworKIN; PMID 17570479]
- Gsk3b acts on [this gene product] [NetworKIN; PMID 17570479]
- Prkcb (Protein kinase C beta type) acts on [this gene product] [NetworKIN; PMID 17570479]
- Lhx2 induces transcription of [this gene product] [ExTRI; PMID 10216289]
- Transcription factors without a cited paper, each regulates transcription of [this gene product]: A0A0G2K7Q3, A6HL66, A6JDG0, A6JIQ4, A6JL80, A6JXS1, A6K0R2, A6KIC0, Adnp, Arid2, Atf3, Atf4, Cdx2, Cebpb, E2f4, E2f5, Elf3, Eomes, Esr1, Esr2, Etv4, F7EYG9, Fos, Fosl1, Fosl2, Foxj2, Hbp1, Hes1, Hnf1b, Jun, Jund, Klf5, Lef1, Mafg, Mbd3, Meis2, Ncoa3, Nfe2l2, Nr1h2, Nr2c2, Nr2f6, Nr3c1, Nr4a1, Nr5a2, Onecut1, Pax6, Pgr, Pknox1, Prdm1, Q6MG87, Smad3, Smad4, Sox13, Sox6, Tcf7l2, Tead4, Tgif2, Usf2, Zc3h8, Zfp263, Zfp318, Znf24 [ReMap, DoRothEA confidence D]; A0A8I5ZMQ8, Egr1, Foxa1, Hnf4a, Tfap2c [PAZAR, DoRothEA confidence D]; A0A8I5ZMT2, Etv6 [ARACNe-GTEx, ReMap, DoRothEA confidence C]; A6JL60 [ENCODE-proximal]; Clock, Prox1 [JASPAR, ReMap, DoRothEA confidence C]
- Phosphorylation at Ser315 by Cdk2 [KEA; PMID 17570479]; Gsk3b [KEA; PMID 17570479]
- Phosphorylation at Ser319 by Cdk1 [KEA; PMID 17570479]; Gsk3b [KEA; PMID 17570479]
- Phosphorylation at Ser323 by Cdk1 [KEA; PMID 17570479]
- Phosphorylation at Ser329 by Cdk2 [KEA; PMID 17570479]; Gsk3b [KEA; PMID 17570479]
- Phosphorylation at Ser331 by Cdk1 [KEA; PMID 17570479]; Gsk3b [KEA; PMID 17570479]
- Phosphorylation at Ser333 by Prkcb [KEA; PMID 17570479]
- Phosphorylation at Ser343 by Cdk2 [KEA; PMID 17570479]; Gsk3b [KEA; PMID 17570479]
- Phosphorylation at Ser347 by Cdk1 [KEA; PMID 17570479]; Gsk3b [KEA; PMID 17570479]

Target: Pcyt1a
Identifier: P19836
Protein name: Choline-phosphate cytidylyltransferase A